L-lysine biosynthesis via DAP pathway in Enhygromyxa salina

Class: Amino-acid biosynthesis. Proteins placed by automatic annotation (unreviewed entries).

Sub-pathway: (S)-tetrahydrodipicolinate from L-aspartate
Step 1 of 4: aspartate kinase (EC 2.7.2.4). Genes: ectAsk (A0A109ZX67), ask (ENSA5_64290, A0A2S9XCC9), thrA (ENSA5_19450, A0A2S9YDB1), lysC (ENSA5_17050, A0A2S9YDZ4)
  L-aspartate + ATP = 4-phospho-L-aspartate + ADP [RHEA:23776]
Step 3 of 4: 4-hydroxy-tetrahydrodipicolinate synthase (EC 4.3.3.7). Genes: dapA (ENSA5_25570, A0A2S9YAY8)
  L-aspartate 4-semialdehyde + pyruvate = (2S,4S)-4-hydroxy-2,3,4,5-tetrahydrodipicolinate + H2O + H(+) [RHEA:34171]
Step 4 of 4: 4-hydroxy-tetrahydrodipicolinate reductase (EC 1.17.1.8). Genes: dapB (ENSA5_25560, A0A2S9YB29)
  (S)-2,3,4,5-tetrahydrodipicolinate + NADP(+) + H2O = (2S,4S)-4-hydroxy-2,3,4,5-tetrahydrodipicolinate + NADPH + H(+) [RHEA:35331]
  (S)-2,3,4,5-tetrahydrodipicolinate + NAD(+) + H2O = (2S,4S)-4-hydroxy-2,3,4,5-tetrahydrodipicolinate + NADH + H(+) [RHEA:35323]

Sub-pathway: DL-2,6-diaminopimelate from LL-2,6-diaminopimelate
Step 1 of 1: diaminopimelate epimerase (EC 5.1.1.7). Genes: dapF (ENSA5_34750, A0A2S9XW62)
  (2S,6S)-2,6-diaminopimelate = meso-2,6-diaminopimelate [RHEA:15393]

Sub-pathway: L-lysine from DL-2,6-diaminopimelate
Step 1 of 1: diaminopimelate decarboxylase (EC 4.1.1.20). Genes: lysA (ENSA5_46540, A0A2S9XJ35)
  meso-2,6-diaminopimelate + H(+) = L-lysine + CO2 [RHEA:15101]
